# bmpr2b
Organism: Danio rerio

Ligands in cell-cell communication lists:
1. bmp10: listed by ConnectomeDB2025; inferred from the human pair; PMID 16049014, 22718755, 35643319
2. bmp15: listed by ConnectomeDB2025; inferred from the human pair; PMID 12419820, 22294741, 35643319
3. bmp2b: listed by ConnectomeDB2025; inferred from the human pair; PMID 10712517, 10880444, 21702718, 7791754
4. bmp4: listed by ConnectomeDB2025; inferred from the human pair; PMID 28126904, 7644468, 7673243
5. bmp6: listed by ConnectomeDB2025; inferred from the human pair; PMID 10504300
6. bmp8a: listed by ConnectomeDB2025; inferred from the human pair; PMID 28465413
7. gdf2 (Growth/differentiation factor 2): listed by ConnectomeDB2025; inferred from the human pair; PMID 15851468, 17311849, 22718755
8. gdf5: listed by ConnectomeDB2025; inferred from the human pair; PMID 8702914, 9525338
9. gdf6a (Growth/differentiation factor 6-A): listed by ConnectomeDB2025; inferred from the human pair; PMID 16049014, 21702718, 9525338
10. gdf7: listed by ConnectomeDB2025; inferred from the human pair; PMID 16049014, 21702718
11. gdf9: listed by ConnectomeDB2025; inferred from the human pair; PMID 12135884
12. inhbaa: listed by ConnectomeDB2025; inferred from the human pair; PMID 12493742, 35643319
13. inhbb: listed by ConnectomeDB2025; inferred from the human pair; PMID 28126904, 35643319
14. ndr1: listed by ConnectomeDB2025; inferred from the human pair; PMID 35643319